Organism: Macaca fascicularis. Proteins placed by automatic annotation (unreviewed entries).

Sub-pathway: glutaryl-CoA from L-lysine
Step 1 of 6: saccharopine dehydrogenase (NADP(+), L-lysine-forming) (EC 1.5.1.8); saccharopine dehydrogenase (NAD(+), L-glutamate-forming) (EC 1.5.1.9). Genes: ENSMFAG00000038411.2 (A0A2K5WM48)
  L-saccharopine + NADP(+) + H2O = L-lysine + 2-oxoglutarate + NADPH + H(+) [RHEA:19373]
  L-saccharopine + NAD(+) + H2O = (S)-2-amino-6-oxohexanoate + L-glutamate + NADH + H(+) [RHEA:24520]
Step 6 of 6: dihydrolipoyllysine-residue succinyltransferase (EC 2.3.1.61). Genes: ENSMFAG00000030177.2 (G8F4U4)
  N(6)-[(R)-dihydrolipoyl]-L-lysyl-[protein] + succinyl-CoA = N(6)-[(R)-S(8)-succinyldihydrolipoyl]-L-lysyl-[protein] + CoA [RHEA:15213]

Pathway: L-lysine degradation via saccharopine pathway (amino-acid degradation) in Macaca fascicularis.
